Gluconeogenesis in Aureococcus anophagefferens

Class: Carbohydrate biosynthesis. Proteins placed by automatic annotation (unreviewed entries).

Member: pyruvate, water dikinase (EC 2.7.9.2). Genes: AURANDRAFT_63827 (F0Y7Y3)
  pyruvate + ATP + H2O = phosphoenolpyruvate + AMP + phosphate + 2 H(+) [RHEA:11364]
Member: triose-phosphate isomerase (EC 5.3.1.1). Genes: TPI1 (AURANDRAFT_18611, F0XVB4), TPI3 (AURANDRAFT_58885, F0Y4V0), TPI4 (AURANDRAFT_59038, F0YA49), TPI2 (AURANDRAFT_29693, F0YFJ8), TPI5 (AURANDRAFT_72255, F0YHQ6), TPI6 (AURANDRAFT_70459, F0YP96)
  D-glyceraldehyde 3-phosphate = dihydroxyacetone phosphate [RHEA:18585]
Member: phosphoenolpyruvate carboxykinase (ATP) (EC 4.1.1.49). Genes: PPCK1 (AURANDRAFT_26197, F0Y8Z7)
  oxaloacetate + ATP = phosphoenolpyruvate + ADP + CO2 [RHEA:18617]
Member: pyruvate carboxylase (EC 6.4.1.1). Genes: AURANDRAFT_65502 (F0YE54)
  hydrogencarbonate + pyruvate + ATP = oxaloacetate + ADP + phosphate + H(+) [RHEA:20844]
Other members. Genes: PYC (AURANDRAFT_20291, F0XXN5)
